Target: Pak6
Organism: Mus musculus (translated from human by orthology)
Identifier: Q3ULB5
Protein name: Serine/threonine-protein kinase PAK 6

Regulation collected from pathway and interaction resources:
1. Cdc42 (Cell division control protein 42 homolog) activates Pak6 [HINT, HPRD, IntAct, Lit-BM-17, SPIKE, Wang; PMID 11773441, 32707033, 20936779, 16189514]
2. Rac2 activates Pak6 [HINT, Wang; PMID 11773441, 26375402, 32707033]
3. Map2k6 (Dual specificity mitogen-activated protein kinase kinase 6) activates Pak6 [BEL-Large-Corpus, PhosphoNetworks, PhosphoSite, SIGNOR, iPTMnet, phosphoELM; PMID 15550393]
4. Mapk14 (Mitogen-activated protein kinase 14) activates Pak6 [PhosphoNetworks, PhosphoSite, SIGNOR, iPTMnet, phosphoELM; PMID 15550393]
5. Pak6 (Serine/threonine-protein kinase PAK 6) acts on Pak6 [NetPath, iPTMnet; PMID 14573606]
6. Signalling regulators without a cited paper, each activates Pak6: Gng12, Nck1, Nck2, Rac2, Rac3 [Wang]
7. Phosphorylation at Ser165 by Mapk14 [KEA, PhosphoNetworks, PhosphoSite, SIGNOR, phosphoELM; PMID 15550393]
8. Phosphorylation at Thr565 by Map2k6 [BEL-Large-Corpus, KEA, PhosphoNetworks, PhosphoSite, phosphoELM; PMID 15550393]
9. Phosphorylation at Tyr567 by Map2k6 [BEL-Large-Corpus, KEA, PhosphoNetworks, PhosphoSite, SIGNOR, phosphoELM; PMID 15550393]
10. Binding partners, no direction known: App [HINT, InnateDB; PMID 21244100, 21832049]; Ywhae [HINT, IntAct; PMID 32707033, 33961781, 36931259]; Ywhaq [HINT, SPIKE; PMID 17353931, 32707033, 17145710]